Beta-catenin independent WNT signaling

Organism: Caenorhabditis elegans
Source: Reactome R-CEL-3858494; GO: non-canonical Wnt signaling pathway (GO:0035567)

Inferred computationally, by protein orthology, from the curated human pathway; names of forms and residue numbers follow that pathway's proteins.

References, PMID: 23140633, 23256519, 8065359, 22935904, 7739543, 21903638

Parent pathway: Signaling by WNT
Child pathways:
- PCP/CE pathway
- Ca2+ pathway

Genes (sub-pathways included) (84): B0563.7, T09B4.4, Y71H2AM.12, apa-2, apb-1, aps-2, arr-1, cal-1, cal-2, cal-3, cal-4, cam-1, ced-10, cfz-2, chc-1, clic-1, cnb-1, cwn-2, daam-1, dpy-23, dsh-1, dsh-2, goa-1, gpa-1, gpa-10, gpa-11, gpa-13, gpa-14, gpa-15, gpa-18, gpa-2, gpa-3, gpa-5, gpa-7, gpa-8, gpb-1, gpb-2, gpc-1, gpc-2, hmp-2, let-60, lit-1, mig-1, mig-5, mom-5, odr-3, pas-1, pas-2, pas-3, pas-4, pas-5, pas-6, pat-10, pbs-1, pbs-2, pbs-3, pbs-4, pbs-5, pbs-7, pkc-2, pop-1, prkl-1, rac-2, rho-1, rpn-1, rpn-11, rpn-12, rpn-13, rpn-2, rpn-3, rpn-5, rpn-6.1, rpn-7, rpn-8, rpn-9, rpt-1, rpt-2, rpt-3, rpt-4, rpt-5, rpt-6, tax-6, tnc-2, unc-43